Gut microbiome atlas model msp_1249: One carbon pool by folate
Organism: unclassified Prevotella (metagenomic species pangenome msp_1249)
16 reactions.
The model file names no subsystems; reactions are grouped by the subsystem or pathway that their identifiers have in BiGG, VMH, KEGG or MetaCyc, so a group may be only a fragment of its pathway.

- NADH + H+ + Dihydrofolate => NAD + Tetrahydrofolate in the cytosol. 5,6,7,8-Tetrahydrofolate:NAD+ oxidoreductase (EC 1.5.1.3), no gene assigned.
- 2 NADP + Tetrahydrofolate => 2 NADPH + 2 H+ + Folate in the cytosol. dihydrofolate reductase (EC 1.5.1.3), no gene assigned.
- 2 NAD + Tetrahydrofolate <=> 2 NADH + 2 H+ + Folate in the cytosol. 5,6,7,8-Tetrahydrofolate:NAD+ oxidoreductase (EC 1.5.1.3), no gene assigned.
- NADPH + H+ + Dihydrofolate => NADP + Tetrahydrofolate in the cytosol. 5,6,7,8-Tetrahydrofolate:NADP+ oxidoreductase (EC 1.5.1.3), no gene assigned.
- NADP + 5-10-Methylenetetrahydrofolate <=> NADPH + 5-10-Methenyltetrahydrofolate in the cytosol. 5,10-methylenetetrahydrofolate:NADP+ oxidoreductase (EC 1.5.1.5), no gene assigned.
- H2O + 5-10-Methenyltetrahydrofolate <=> H+ + 10-Formyltetrahydrofolate in the cytosol. 5,10-Methenyltetrahydrofolate 5-hydrolase(decyclizing) (EC 3.5.4.9, 6.3.4.3), no gene assigned.
- 10-Formyltetrahydrofolate + L-Methionyl-tRNA => H+ + Tetrahydrofolate + N-Formylmethionyl-tRNA in the cytosol. 10-Formyltetrahydrofolate:L-methionyl-tRNA N-formyltransferase (EC 2.1.2.9), no gene assigned.
- H2O + 5-10-Methenyltetrahydrofolate <=> H+ + 5-Formyltetrahydrofolate in the cytosol. S-Aminomethyldihydrolipoylprotein:(6S)-tetrahydrofolate (EC 2.1.2.10), no gene assigned.
- ATP + 5-Formyltetrahydrofolate => ADP + Phosphate + 5-10-Methenyltetrahydrofolate in the cytosol. 5-Formyltetrahydrofolate cyclo-ligase (ADP-forming) (EC 6.3.3.2), no gene assigned.
- H2O + 5-10-Methenyltetrahydrofolate + GAR => 2 H+ + Tetrahydrofolate + N-Formyl-GAR in the cytosol. rxn03005 (EC 2.1.2.2), no gene assigned.
- L-Glutamate + 5-Formyltetrahydrofolate => H+ + Tetrahydrofolate + N-Formyl-L-glutamate in the cytosol. 5-Formyltetrahydrofolate:L-glutamate N-formiminotransferase (EC 2.1.2.5), no gene assigned.
- NADPH + H+ + 5-10-Methylenetetrahydrofolate => NADP + 5-Methyltetrahydrofolate in the cytosol. 5-methyltetrahydrofolate:NADP+ oxidoreductase (EC 1.5.1.20, 1.7.99.5), no gene assigned.
- NAD + Dihydrofolate => NADH + H+ + Folate in the cytosol. Dihydrofolate:NAD+ oxidoreductase (EC 1.5.1.3), no gene assigned.
- NADP + Dihydrofolate => NADPH + H+ + Folate in the cytosol. Dihydrofolate:NADP+ oxidoreductase (EC 1.5.1.3), no gene assigned.
- 2 H+ + 5-Formiminotetrahydrofolate => NH3 + 5-10-Methenyltetrahydrofolate in the cytosol. 5-Formiminotetrahydrofolate ammonia-lyase (cyclizing) (EC 4.3.1.4), no gene assigned.
- NADH + H+ + 5-10-Methylenetetrahydrofolate => NAD + 5-Methyltetrahydrofolate in the cytosol. 5-methyltetrahydrofolate:NAD+ oxidoreductase (EC 1.5.1.20), no gene assigned.